A KEGG organism pathway
Organism: Allobrachymonas wangyanguii (Prokaryotes > Bacteria > Betaproteobacteria > Allobrachymonas)
Projected from a reference pathway through KEGG orthologs, so not all of it need apply to this organism.
Only part of this genome's gene assignments is listed here.

## Reactions
- dTDP-glucose => dTDP-4-oxo-6-deoxy-D-glucose. dTDP-glucose <=> dTDP-4-oxo-6-deoxy-D-glucose + H2O (R06513, EC 4.2.1.46). Catalysed by dTDP-glucose 4,6-dehydratase: rfbB (ACI3EV_01690).

Name of this pathway: Biosynthesis of vancomycin group antibiotics - Allobrachymonas wangyanguii
KEGG pathway bwn01055
Class: Metabolism > Metabolism of terpenoids and polyketides
